Organism: Kushneria phosphatilytica. Proteins placed by automatic annotation (unreviewed entries).

Member: UDP-glucose 4-epimerase (EC 5.1.3.2). Genes: galE (FY550_08560, A0A1S1P0I7)
  UDP-alpha-D-glucose = UDP-alpha-D-galactose [RHEA:22168]

Pathway: galactose metabolism (carbohydrate metabolism) in Kushneria phosphatilytica.
